Pathway: Glutathione metabolism - Spiroplasma syrphidicola
KEGG pathway ssyr00480
Organism: Spiroplasma syrphidicola (Prokaryotes > Bacteria > Mycoplasmatota > Spiroplasma)
The steps and any description are KEGG's general ones. This genome's genes are matched to them by orthology.
Only part of this genome's gene assignments is listed here.
Class: Metabolism > Metabolism of other amino acids

## Reactions
  Cys-Gly => Glycine + L-Cysteine. Cys-Gly + H2O <=> L-Cysteine + Glycine (R00899, EC 3.4.11.1). Catalysed by leucyl aminopeptidase: pepA (SSYRP_v1c08810).
  R-S-Cysteinylglycine => S-Substituted L-cysteine + Glycine. R-S-Cysteinylglycine + H2O <=> S-Substituted L-cysteine + Glycine (R04951, EC 3.4.11.1). Catalysed by leucyl aminopeptidase: pepA.
